One subsystem of EMBL GEMs Thiomicrospira aerophila AL3, a genome-scale metabolic model of Thiomicrospira aerophila AL3: 4 reactions.
The model file names no subsystems; reactions are grouped by the subsystem or pathway that their identifiers have in BiGG, VMH, KEGG or MetaCyc, so a group may be only a fragment of its pathway.

1. FAO10
   ATP + 9 CoA + 7 FAD + 8 H2O + 8 NAD+ + Octadecenoate (n-C18:1) => 9 Acetyl-CoA + AMP + 7 FADH2 + 8 H+ + 8 NADH + Diphosphate  (cytosol)

2. PLIPA1E160, EC 3.1.1.32
   H2O + Phosphatidylethanolamine (dihexadecanoyl, n-C16:0) => 2-Acyl-sn-glycero-3-phosphoethanolamine (n-C16:0) + H+ + Hexadecanoate (n-C16:0)  (cytosol)

3. PLIPA1E180, EC 3.1.1.32
   H2O + Phosphatidylethanolamine (dioctadecanoyl, n-C18:0) => 2-Acyl-sn-glycero-3-phosphoethanolamine (n-C18:0) + H+ + Octadecanoate (n-C18:0)  (cytosol)

4. Fatty acid oxidation (octadecanoate)
   ATP + 9 CoA + 8 FAD + 8 H2O + 8 NAD+ + Octadecanoate (n-C18:0) => 9 Acetyl-CoA + AMP + 8 FADH2 + 8 H+ + 8 NADH + Diphosphate  (cytosol)

Subsystem: Fatty Acid Metabolism